MapMan bin: Nutrient uptake > nitrogen assimilation > nitrate uptake system > regulatory factor (NRT3)
Species: Punica granatum
Database: MapMan bin assignment (PLAZA 5.0)
Identifier: 25.1.2.6
Parent bin: Nutrient uptake > nitrogen assimilation > nitrate uptake system

Genes assigned to this bin (1):
- PGR083G1476
